Organism: Vibrio xiamenensis. Proteins placed by automatic annotation (unreviewed entries).

Sub-pathway: GDP-alpha-D-mannose from alpha-D-mannose 1-phosphate (GTP route)
Step 1 of 1: mannose-1-phosphate guanylyltransferase (EC 2.7.7.13). Genes: SAMN04488136_13344 (A0A1G8FZ95)
  alpha-D-mannose 1-phosphate + GTP + H(+) = GDP-alpha-D-mannose + diphosphate [RHEA:15229]

Pathway: GDP-alpha-D-mannose biosynthesis (nucleotide-sugar biosynthesis) in Vibrio xiamenensis.
